5-phospho-alpha-D-ribose 1-diphosphate biosynthesis in Methanoplanus limicola DSM 2279

Class: Metabolic intermediate biosynthesis. Proteins placed by automatic annotation (unreviewed entries).

Sub-pathway: 5-phospho-alpha-D-ribose 1-diphosphate from D-ribose 5-phosphate (route I)
Step 1 of 1: ribose-phosphate diphosphokinase (EC 2.7.6.1). Genes: prs (Metlim_1071, H1YZX8)
  D-ribose 5-phosphate + ATP = 5-phospho-alpha-D-ribose 1-diphosphate + AMP + H(+) [RHEA:15609]
